Fructose and mannose metabolism in Lactobacillus vaccinostercus DSM 20634
Subsystem of AGORA2 Lactobacillus vaccinostercus DSM 20634, a genome-scale metabolic model of Lactobacillus vaccinostercus DSM 20634, version 2.01. It holds 5 reactions and 6 genes.
Reactions are grouped by the subsystem they have in other AGORA2 strains.

reaction | equation | compartment | EC | gene rule | PMID
MANA4: Alpha-galactosidase (EC 3.2.1.22) | H2O + mannotriose (beta-1,4) <-> D-Galactose + Melibiose | cytoplasm | 3.2.1.22 | FC26_RS09145 | -
PMANM: Phosphomannomutase | D-Mannose 1-phosphate <-> D-Mannose 6-phosphate | cytoplasm | 5.4.2.8 | FC26_RS10960 | -
XYLI2: xylose isomerase | D-glucose <-> D-Fructose | cytoplasm | 5.3.1.5 | FC26_RS04665 or FC26_RS06180 | -
HEX7: Hexokinase (D-Fructose:ATP) | ATP + D-Fructose -> ADP + D-Fructose 6-phosphate + H+ | cytoplasm | 2.7.1.1, 2.7.1.4 | FC26_RS02785 | -
F6PE4PL: D-Fructose-6-phosphate D-erythrose-4-phosphate-lyase | D-Fructose 6-phosphate + phosphate -> Acetyl phosphate + D-Erythrose 4-phosphate + H2O | cytoplasm | 4.1.2.22 | FC26_RS06760 | -